Litorimonas sp. WD9-15

Carbohydrate-active enzymes of this genome, by CAZy family (locus or protein name [GenBank protein]).
Taxonomy ID: 3418716
Lineage: cellular organisms; Bacteria; Pseudomonadati; Pseudomonadota; Alphaproteobacteria; Maricaulales; Robiginitomaculaceae; Litorimonas; unclassified Litorimonas
Glycoside Hydrolases (GH) in 23 proteins; GlycosylTransferases (GT) in 31 proteins; Polysaccharide Lyases (PL) in 4 proteins; Carbohydrate Esterases (CE) in 2 proteins; Carbohydrate-Binding Modules (CBM) in 6 proteins

GH3
  ACP9M6_12355 [XTI80146.1]
  ACP9M6_12410 [XTI80157.1]
  ACP9M6_11380 (NagZ) [XTI79958.1]
GH5
  ACP9M6_13620 [XTI80393.1]
  ACP9M6_05810 [XTI81699.1]
GH9
  ACP9M6_11140 [XTI79912.1]
GH10
  ACP9M6_05130 [XTI81567.1]
  ACP9M6_01355 [XTI80847.1]
GH13
  ACP9M6_01160 [XTI81959.1]
  ACP9M6_01165 [XTI80809.1]
  ACP9M6_01195 [XTI80815.1]
GH16
  ACP9M6_02715 [XTI81108.1]
GH23
  ACP9M6_09805 [XTI79662.1]
  ACP9M6_14175 [XTI80496.1]
GH24
  ACP9M6_13305 [XTI80331.1]
GH36
  ACP9M6_05580 [XTI81653.1]
GH42
  ACP9M6_10095 (fragment) [XTI79717.1]
GH77
  ACP9M6_06080 (MalQ) [XTI81983.1]
GH97
  ACP9M6_01185 [XTI80813.1]
GH102
  ACP9M6_03235 (MltA) [XTI81209.1]
GH103
  ACP9M6_00565 [XTI80693.1]
GH188
  ACP9M6_08325 [XTI79379.1]
GT1
  ACP9M6_10135 (fragment) [XTI79725.1]
GT2
  ACP9M6_04320 [XTI81413.1]
  ACP9M6_03360 (fragment) [XTI81234.1]
  ACP9M6_06520 [XTI81833.1]
  ACP9M6_07940 [XTI79306.1]
  ACP9M6_13630 [XTI80395.1]
  ACP9M6_11585 [XTI79999.1]
  ACP9M6_01700 [XTI80916.1]
  ACP9M6_13430 [XTI80356.1]
  ACP9M6_07950 [XTI79308.1]
  ACP9M6_06510 [XTI81831.1]
  ACP9M6_05595 [XTI81656.1]
  ACP9M6_13580 [XTI80386.1]
GT2+GTnc
  ACP9M6_05925 [XTI81722.1]
GT4
  ACP9M6_04630 [XTI81471.1]
  ACP9M6_01585 [XTI80893.1]
GT5
  ACP9M6_06070 (GlgA) [XTI81751.1]
GT19
  ACP9M6_08605 (LpxB) [XTI79434.1]
GT26
  ACP9M6_04030 [XTI81364.1]
GT28
  ACP9M6_11855 (MurG) [XTI80051.1]
GT30
  ACP9M6_00965 [XTI80770.1]
GT35
  ACP9M6_06060 [XTI81749.1]
GT51
  ACP9M6_13735 [XTI80414.1]
  ACP9M6_09265 [XTI79559.1]
  ACP9M6_10585 [XTI79808.1]
  ACP9M6_03890 (MtgA) [XTI81336.1]
  ACP9M6_10045 (PbpC) [XTI79708.1]
GT119
  ACP9M6_11860 [XTI80052.1]
  ACP9M6_11510 (RodA) [XTI79984.1]
GTnc
  ACP9M6_13615 [XTI80392.1]
PL6
  ACP9M6_05955 [XTI81728.1]
PL7
  ACP9M6_13825 [XTI80431.1]
PL17
  ACP9M6_05960 (fragment) [XTI81729.1]
PLnc
  ACP9M6_06440 [XTI81817.1]
CE11
  ACP9M6_11820 (LpxC) [XTI80044.1]
CE15
  ACP9M6_10350 (fragment) [XTI79766.1]
CBM48+GH13
  ACP9M6_06055 (GlgB) [XTI81748.1]
CBM50
  ACP9M6_07815 [XTI79281.1]
  ACP9M6_12225 [XTI80123.1]
  ACP9M6_12000 (LysM) [XTI80079.1]
CBM50+CBM50
  ACP9M6_11350 [XTI79952.1]
CBM85
  ACP9M6_12390 [XTI80153.1]